Phosphatidylinositol phosphate biosynthesis in Oriolus oriolus

Class: Phospholipid metabolism. Proteins placed by automatic annotation (unreviewed entries).

Member: phosphatidylinositol-4,5-bisphosphate 3-kinase (EC 2.7.1.153); non-specific serine/threonine protein kinase (EC 2.7.11.1); phosphatidylinositol 3-kinase (EC 2.7.1.137); phosphatidylinositol-4-phosphate 3-kinase (EC 2.7.1.154). Genes: Pik3cg (ORIORI_R04600, A0A7L1P8Q2)
  a 1,2-diacyl-sn-glycero-3-phospho-(1D-myo-inositol-4,5-bisphosphate) + ATP = a 1,2-diacyl-sn-glycero-3-phospho-(1D-myo-inositol-3,4,5-trisphosphate) + ADP + H(+) [RHEA:21292]
  L-seryl-[protein] + ATP = O-phospho-L-seryl-[protein] + ADP + H(+) [RHEA:17989]
  a 1,2-diacyl-sn-glycero-3-phospho-(1D-myo-inositol) + ATP = a 1,2-diacyl-sn-glycero-3-phospho-(1D-myo-inositol-3-phosphate) + ADP + H(+) [RHEA:12709]
  a 1,2-diacyl-sn-glycero-3-phospho-(1D-myo-inositol 4-phosphate) + ATP = a 1,2-diacyl-sn-glycero-3-phospho-(1D-myo-inositol-3,4-bisphosphate) + ADP + H(+) [RHEA:18373]
Member: phosphatidylinositol-4,5-bisphosphate 3-kinase (EC 2.7.1.153); phosphatidylinositol 3-kinase (EC 2.7.1.137). Genes: Pik3cd (ORIORI_R10778, A0A7L1P7Z7)
  a 1,2-diacyl-sn-glycero-3-phospho-(1D-myo-inositol-4,5-bisphosphate) + ATP = a 1,2-diacyl-sn-glycero-3-phospho-(1D-myo-inositol-3,4,5-trisphosphate) + ADP + H(+) [RHEA:21292]
  1-octadecanoyl-2-(5Z,8Z,11Z,14Z)-eicosatetraenoyl-sn-glycero-3-phospho-1D-myo-inositol 4,5-bisphosphate + ATP = 1-octadecanoyl-2-(5Z,8Z,11Z,14Z-eicosatetraenoyl)-sn-glycero-3-phospho-(1D-myo-inositol 3,4,5-triphosphate) + ADP + H(+) [RHEA:43396]
  a 1,2-diacyl-sn-glycero-3-phospho-(1D-myo-inositol) + ATP = a 1,2-diacyl-sn-glycero-3-phospho-(1D-myo-inositol-3-phosphate) + ADP + H(+) [RHEA:12709]
